One subsystem of 74940 (GEMsforTrophicLevels), a genome-scale metabolic model of Oncorhynchus tshawytscha: 57 reactions and 6 genes.

1. HMR_2591, EC 2.3.1.21
   CoA + O-acetylcarnitine <-> acetyl-CoA + L-carnitine  (cytosol)
   Genes: LOC112223751 or cpt1ab or ENSOTSG00005029840 or cpt1a2b or cpt1b or LOC112245388
   Evidence: PMID 14598172, 2351134, 6361812, 8132483

2. HMR_0159, EC 2.3.1.21
   butyryl-CoA + L-carnitine <-> CoA + O-butanoylcarnitine  (cytosol)
   Genes: LOC112223751 or cpt1ab or ENSOTSG00005029840 or cpt1a2b or cpt1b or LOC112245388
   Evidence: PMID 12133002, 4475632, 5810070

3. HMR_2594, EC 2.3.1.21
   CoA + O-propanoylcarnitine <-> L-carnitine + propanoyl-CoA  (cytosol)
   Genes: LOC112223751 or cpt1ab or ENSOTSG00005029840 or cpt1a2b or cpt1b or LOC112245388
   Evidence: PMID 12133002, 4475632, 5810070

4. HMR_2599, EC 2.3.1.21
   CoA + malonyl-carnitin <-> L-carnitine + malonyl-CoA  (cytosol)
   Genes: LOC112223751 or cpt1ab or ENSOTSG00005029840 or cpt1a2b or cpt1b or LOC112245388
   Evidence: PMID 1735445, 1988962, 2355017, 6361812, 7892212

5. Carnitine O-Palmitoyltransferase, EC 2.3.1.21
   CoA + dodecanoylcarnitine <-> lauroyl-CoA + L-carnitine  (cytosol)
   Genes: LOC112223751 or cpt1ab or ENSOTSG00005029840 or cpt1a2b or cpt1b or LOC112245388

6. HMR_2605, EC 2.3.1.21
   CoA + tridecanoylcarnitine <-> L-carnitine + tridecanoyl-CoA  (cytosol)
   Genes: LOC112223751 or cpt1ab or ENSOTSG00005029840 or cpt1a2b or cpt1b or LOC112245388

7. Carnitine O-Palmitoyltransferase, EC 2.3.1.21
   CoA + tetradecanoylcarnitine <-> L-carnitine + myristoyl-CoA  (cytosol)
   Genes: LOC112223751 or cpt1ab or ENSOTSG00005029840 or cpt1a2b or cpt1b or LOC112245388

8. Carnitine O-Palmitoyltransferase, EC 2.3.1.21
   (9E)-tetradecenoyl-CoA + L-carnitine <-> CoA + tetradecenoylcarnitine(5)  (cytosol)
   Genes: LOC112223751 or cpt1ab or ENSOTSG00005029840 or cpt1a2b or cpt1b or LOC112245388

9. HMR_2614, EC 2.3.1.21
   (7Z)-tetradecenoyl-CoA + L-carnitine <-> CoA + tetradecenoylcarnitine(7)  (cytosol)
   Genes: LOC112223751 or cpt1ab or ENSOTSG00005029840 or cpt1a2b or cpt1b or LOC112245388

10. Carnitine O-Palmitoyltransferase, EC 2.3.1.21
   5-tetradecenoyl-CoA + L-carnitine <-> CoA + tetradecenoylcarnitine(9)  (cytosol)
   Genes: LOC112223751 or cpt1ab or ENSOTSG00005029840 or cpt1a2b or cpt1b or LOC112245388

11. HMR_2623, EC 2.3.1.21
   CoA + pentadecanoylcarnitine <-> L-carnitine + pentadecanoyl-CoA  (cytosol)
   Genes: LOC112223751 or cpt1ab or ENSOTSG00005029840 or cpt1a2b or cpt1b or LOC112245388

12. HMR_2626, EC 2.3.1.21
   CoA + L-palmitoylcarnitine <-> L-carnitine + palmitoyl-CoA  (cytosol)
   Genes: LOC112223751 or cpt1ab or ENSOTSG00005029840 or cpt1a2b or cpt1b or LOC112245388
   Evidence: PMID 1735445, 1988962, 2355017, 6361812, 7892212, 14517221, 9691089, 11790793, 14711372, 11356169, 9344464

13. Carnitine O-Palmitoyltransferase, EC 2.3.1.21
   7-hexadecenoyl-CoA + L-carnitine <-> CoA + hexadecenoylcarnitine(9)  (cytosol)
   Genes: LOC112223751 or cpt1ab or ENSOTSG00005029840 or cpt1a2b or cpt1b or LOC112245388

14. HMR_2636, EC 2.3.1.21
   CoA + palmitoleoyl-carnitine <-> L-carnitine + palmitoleoyl-CoA  (cytosol)
   Genes: LOC112223751 or cpt1ab or ENSOTSG00005029840 or cpt1a2b or cpt1b or LOC112245388
   Evidence: PMID 1735445, 1988962, 2355017, 6361812, 7892212

15. HMR_2642, EC 2.3.1.21
   CoA + heptadecanoylcarnitine <-> heptadecanoyl-CoA + L-carnitine  (cytosol)
   Genes: LOC112223751 or cpt1ab or ENSOTSG00005029840 or cpt1a2b or cpt1b or LOC112245388

16. Carnitine O-Palmitoyltransferase, EC 2.3.1.21
   (10Z)-heptadecenoyl-CoA + L-carnitine <-> CoA + heptadecenoylcarnitine(7)  (cytosol)
   Genes: LOC112223751 or cpt1ab or ENSOTSG00005029840 or cpt1a2b or cpt1b or LOC112245388

17. Carnitine O-Palmitoyltransferase, EC 2.3.1.21
   9-heptadecenoyl-CoA + L-carnitine <-> CoA + heptadecenoylcarnitine(8)  (cytosol)
   Genes: LOC112223751 or cpt1ab or ENSOTSG00005029840 or cpt1a2b or cpt1b or LOC112245388

18. HMR_2654, EC 2.3.1.21
   CoA + stearoylcarnitine <-> L-carnitine + stearoyl-CoA  (cytosol)
   Genes: LOC112223751 or cpt1ab or ENSOTSG00005029840 or cpt1a2b or cpt1b or LOC112245388

19. Carnitine O-Palmitoyltransferase, EC 2.3.1.21
   (13Z)-octadecenoyl-CoA + L-carnitine <-> CoA + octadecenoylcarnitine(5)  (cytosol)
   Genes: LOC112223751 or cpt1ab or ENSOTSG00005029840 or cpt1a2b or cpt1b or LOC112245388

20. HMR_2660, EC 2.3.1.21
   CoA + octadecenoylcarnitine(7) <-> cis-vaccenoyl-CoA + L-carnitine  (cytosol)
   Genes: LOC112223751 or cpt1ab or ENSOTSG00005029840 or cpt1a2b or cpt1b or LOC112245388

21. HMR_2663, EC 2.3.1.21
   CoA + L-oleoylcarnitine <-> L-carnitine + oleoyl-CoA  (cytosol)
   Genes: LOC112223751 or cpt1ab or ENSOTSG00005029840 or cpt1a2b or cpt1b or LOC112245388
   Evidence: PMID 1735445, 1988962, 2355017, 6361812, 7892212

22. Carnitine O-Palmitoyltransferase, EC 2.3.1.21
   (9E)-octadecenoyl-CoA + L-carnitine <-> (9E)-octadecenoylcarnitine + CoA  (cytosol)
   Genes: LOC112223751 or cpt1ab or ENSOTSG00005029840 or cpt1a2b or cpt1b or LOC112245388

23. Carnitine O-Palmitoyltransferase, EC 2.3.1.21
   (7Z)-octadecenoyl-CoA + L-carnitine <-> CoA + octadecenoylcarnitine(11)  (cytosol)
   Genes: LOC112223751 or cpt1ab or ENSOTSG00005029840 or cpt1a2b or cpt1b or LOC112245388

24. HMR_2672, EC 2.3.1.21
   (6Z,9Z)-octadecadienoyl-CoA + L-carnitine <-> (6Z,9Z)-octadecadienoylcarnitine + CoA  (cytosol)
   Genes: LOC112223751 or cpt1ab or ENSOTSG00005029840 or cpt1a2b or cpt1b or LOC112245388

25. Carnitine O-Palmitoyltransferase, EC 2.3.1.21
   CoA + nonadecanoylcarnitine <-> L-carnitine + nonadecanoyl-CoA  (cytosol)
   Genes: LOC112223751 or cpt1ab or ENSOTSG00005029840 or cpt1a2b or cpt1b or LOC112245388

26. HMR_2678, EC 2.3.1.21
   CoA + eicosanoylcarnitine <-> eicosanoyl-CoA + L-carnitine  (cytosol)
   Genes: LOC112223751 or cpt1ab or ENSOTSG00005029840 or cpt1a2b or cpt1b or LOC112245388

27. Carnitine O-Palmitoyltransferase, EC 2.3.1.21
   (13Z)-eicosenoyl-CoA + L-carnitine <-> CoA + eicosenoylcarnitine(7)  (cytosol)
   Genes: LOC112223751 or cpt1ab or ENSOTSG00005029840 or cpt1a2b or cpt1b or LOC112245388

28. Carnitine O-Palmitoyltransferase, EC 2.3.1.21
   (11Z)-eicosenoyl-CoA + L-carnitine <-> CoA + eicosenoylcarnitine(9)  (cytosol)
   Genes: LOC112223751 or cpt1ab or ENSOTSG00005029840 or cpt1a2b or cpt1b or LOC112245388

29. Carnitine O-Palmitoyltransferase, EC 2.3.1.21
   9-eicosenoyl-CoA + L-carnitine <-> CoA + eicosenoylcarnitine(11)  (cytosol)
   Genes: LOC112223751 or cpt1ab or ENSOTSG00005029840 or cpt1a2b or cpt1b or LOC112245388

30. Carnitine O-Palmitoyltransferase, EC 2.3.1.21
   (8Z,11Z)-eicosadienoyl-CoA + L-carnitine <-> (8Z,11Z)-eicosadienoylcarnitine + CoA  (cytosol)
   Genes: LOC112223751 or cpt1ab or ENSOTSG00005029840 or cpt1a2b or cpt1b or LOC112245388

31. Carnitine O-Palmitoyltransferase, EC 2.3.1.21
   (5Z,8Z,11Z)-eicosatrienoyl-CoA + L-carnitine <-> (5Z,8Z,11Z)-eicosatrienoylcarnitine + CoA  (cytosol)
   Genes: LOC112223751 or cpt1ab or ENSOTSG00005029840 or cpt1a2b or cpt1b or LOC112245388

32. Carnitine O-Palmitoyltransferase, EC 2.3.1.21
   CoA + heneicosanoylcarnitine <-> heneicosanoyl-CoA + L-carnitine  (cytosol)
   Genes: LOC112223751 or cpt1ab or ENSOTSG00005029840 or cpt1a2b or cpt1b or LOC112245388

33. Carnitine O-Palmitoyltransferase, EC 2.3.1.21
   CoA + docosanoylcarnitine <-> docosanoyl-CoA + L-carnitine  (cytosol)
   Genes: LOC112223751 or cpt1ab or ENSOTSG00005029840 or cpt1a2b or cpt1b or LOC112245388

34. Carnitine O-Palmitoyltransferase, EC 2.3.1.21
   (13Z)-docosenoyl-CoA + L-carnitine <-> CoA + docosenoylcarnitine  (cytosol)
   Genes: LOC112223751 or cpt1ab or ENSOTSG00005029840 or cpt1a2b or cpt1b or LOC112245388

35. Carnitine O-Palmitoyltransferase, EC 2.3.1.21
   (11Z)-docosenoyl-CoA + L-carnitine <-> CoA + docosenoylcarnitine(11)  (cytosol)
   Genes: LOC112223751 or cpt1ab or ENSOTSG00005029840 or cpt1a2b or cpt1b or LOC112245388

36. Carnitine O-Palmitoyltransferase, EC 2.3.1.21
   CoA + octadecatrienoylcarnitine <-> L-carnitine + linolenoyl-CoA  (cytosol)
   Genes: LOC112223751 or cpt1ab or ENSOTSG00005029840 or cpt1a2b or cpt1b or LOC112245388

37. HMR_2714, EC 2.3.1.21
   (6Z,9Z,12Z,15Z)-octadecatetraenoyl-CoA + L-carnitine <-> (6Z,9Z,12Z,15Z)-octadecatetraenoylcarnitine + CoA  (cytosol)
   Genes: LOC112223751 or cpt1ab or ENSOTSG00005029840 or cpt1a2b or cpt1b or LOC112245388

38. HMR_2717, EC 2.3.1.21
   (8Z,11Z,14Z,17Z)-eicosatetraenoyl-CoA + L-carnitine <-> (8Z,11Z,14Z,17Z)-eicosatetraenoylcarnitine + CoA  (cytosol)
   Genes: LOC112223751 or cpt1ab or ENSOTSG00005029840 or cpt1a2b or cpt1b or LOC112245388

39. HMR_2720, EC 2.3.1.21
   (5Z,8Z,11Z,14Z,17Z)-eicosapentaenoyl-CoA + L-carnitine <-> (5Z,8Z,11Z,14Z,17Z)-eicosapentaenoylcarnitine + CoA  (cytosol)
   Genes: LOC112223751 or cpt1ab or ENSOTSG00005029840 or cpt1a2b or cpt1b or LOC112245388

40. HMR_2726, EC 2.3.1.21
   (7Z,10Z,13Z,16Z,19Z)-docosapentaenoyl-CoA + L-carnitine <-> (7Z,10Z,13Z,16Z,19Z)-docosapentaenoylcarnitine + CoA  (cytosol)
   Genes: LOC112223751 or cpt1ab or ENSOTSG00005029840 or cpt1a2b or cpt1b or LOC112245388

41. HMR_2730, EC 2.3.1.21
   (4Z,7Z,10Z,13Z,16Z,19Z)-docosahexaenoyl-CoA + L-carnitine <-> CoA + docosahexaenoylcarnitine  (cytosol)
   Genes: LOC112223751 or cpt1ab or ENSOTSG00005029840 or cpt1a2b or cpt1b or LOC112245388

42. Carnitine O-Palmitoyltransferase, EC 2.3.1.21
   (11Z,14Z,17Z)-eicosatrienoyl-CoA + L-carnitine <-> (11Z,14Z,17Z)-eicosatrienoylcarnitine + CoA  (cytosol)
   Genes: LOC112223751 or cpt1ab or ENSOTSG00005029840 or cpt1a2b or cpt1b or LOC112245388

43. Carnitine O-Palmitoyltransferase, EC 2.3.1.21
   13,16,19-docosatrienoyl-CoA + L-carnitine <-> 13,16,19-docosatrienoylcarnitine + CoA  (cytosol)
   Genes: LOC112223751 or cpt1ab or ENSOTSG00005029840 or cpt1a2b or cpt1b or LOC112245388

44. Carnitine O-Palmitoyltransferase, EC 2.3.1.21
   10,13,16,19-docosatetraenoyl-CoA + L-carnitine <-> 10,13,16,19-docosatetraenoylcarnitine + CoA  (cytosol)
   Genes: LOC112223751 or cpt1ab or ENSOTSG00005029840 or cpt1a2b or cpt1b or LOC112245388

45. HMR_2742, EC 2.3.1.21
   CoA + linoleic-carnitine <-> L-carnitine + linoleoyl-CoA  (cytosol)
   Genes: LOC112223751 or cpt1ab or ENSOTSG00005029840 or cpt1a2b or cpt1b or LOC112245388
   Evidence: PMID 1735445, 1988962, 2355017, 6361812, 7892212

46. HMR_2746, EC 2.3.1.21
   CoA + gamma-linolenoylcarnitine <-> gamma-linolenoyl-CoA + L-carnitine  (cytosol)
   Genes: LOC112223751 or cpt1ab or ENSOTSG00005029840 or cpt1a2b or cpt1b or LOC112245388

47. HMR_2752, EC 2.3.1.21
   CoA + eicosatrienoylcarnitine <-> dihomo-gamma-linolenoyl-CoA + L-carnitine  (cytosol)
   Genes: LOC112223751 or cpt1ab or ENSOTSG00005029840 or cpt1a2b or cpt1b or LOC112245388

48. HMR_2755, EC 2.3.1.21
   arachidonyl-carnitine + CoA <-> arachidonyl-CoA + L-carnitine  (cytosol)
   Genes: LOC112223751 or cpt1ab or ENSOTSG00005029840 or cpt1a2b or cpt1b or LOC112245388
   Evidence: PMID 1735445, 1988962, 2355017, 6361812, 7892212

49. HMR_2759, EC 2.3.1.21
   (7Z,10Z,13Z,16Z)-docosatetraenoyl-CoA + L-carnitine <-> CoA + ocosatetraenoylcarnitine  (cytosol)
   Genes: LOC112223751 or cpt1ab or ENSOTSG00005029840 or cpt1a2b or cpt1b or LOC112245388

50. HMR_2762, EC 2.3.1.21
   (4Z,7Z,10Z,13Z,16Z)-docosapentaenoyl-CoA + L-carnitine <-> (4Z,7Z,10Z,13Z,16Z)-docosapentaenoylcarnitine + CoA  (cytosol)
   Genes: LOC112223751 or cpt1ab or ENSOTSG00005029840 or cpt1a2b or cpt1b or LOC112245388

51. Carnitine O-Palmitoyltransferase, EC 2.3.1.21
   (11Z,14Z)-eicosadienoyl-CoA + L-carnitine <-> CoA + eicosadienoylcarnitine  (cytosol)
   Genes: LOC112223751 or cpt1ab or ENSOTSG00005029840 or cpt1a2b or cpt1b or LOC112245388

52. Carnitine O-Palmitoyltransferase, EC 2.3.1.21
   (13Z,16Z)-docosadienoyl-CoA + L-carnitine <-> (13Z,16Z)-docosadienoylcarnitine + CoA + H+  (cytosol)
   Genes: LOC112223751 or cpt1ab or ENSOTSG00005029840 or cpt1a2b or cpt1b or LOC112245388

53. Carnitine O-Palmitoyltransferase, EC 2.3.1.21
   10,13,16-docosatrienoyl-CoA + L-carnitine <-> 10,13,16-docosatrienoylcarnitine + CoA  (cytosol)
   Genes: LOC112223751 or cpt1ab or ENSOTSG00005029840 or cpt1a2b or cpt1b or LOC112245388

54. HMR_2877, EC 2.3.1.21
   12,15,18,21-tetracosatetraenoyl-CoA + L-carnitine <-> 12,15,18,21-tetracosatetraenoylcarnitine + CoA  (cytosol)
   Genes: LOC112223751 or cpt1ab or ENSOTSG00005029840 or cpt1a2b or cpt1b or LOC112245388

55. HMR_3032, EC 2.3.1.21
   CoA + L-octanoylcarnitine <-> L-carnitine + octanoyl-CoA  (cytosol)
   Genes: LOC112223751 or cpt1ab or ENSOTSG00005029840 or cpt1a2b or cpt1b or LOC112245388
   Evidence: PMID 1735445, 1988962, 2355017, 6361812, 7892212

56. HMR_3521
   4(R),8-dimethyl-nonanoyl-CoA + L-carnitine <-> 4,8-dimethylnonanoylcarnitine + CoA  (cytosol)

57. HMR_8419
   2(S),6-dimethyl-heptanoyl-CoA + L-carnitine <-> 2,6-dimethylheptanoyl-carnitine + CoA  (cytosol)

Subsystem: Carnitine shuttle (cytosolic)